One subsystem of EMBL GEMs Actinobaculum massiliense FC3, a genome-scale metabolic model of Actinobaculum massiliense FC3: 32 reactions.
The model file names no subsystems; reactions are grouped by the subsystem or pathway that their identifiers have in BiGG, VMH, KEGG or MetaCyc, so a group may be only a fragment of its pathway.

- 3 Hydroxyphenylacetic acid [extracellular space] <=> 3 Hydroxyphenylacetic acid [periplasm]. 3 hydroxyphenylacetic acid transport via diffusion extracellular to periplasm, no gene assigned.
- L-alanine-D-glutamate-meso-2,6-diaminoheptanedioate-D-alanine [extracellular space] <=> L-alanine-D-glutamate-meso-2,6-diaminoheptanedioate-D-alanine [periplasm]. LalaDgluMdapDala (pentapeptide) transport via diffusion (extracellular to periplasm), no gene assigned.
- Adenine [extracellular space] <=> Adenine [periplasm]. Adenine transport via diffusion (extracellular to periplasm), no gene assigned.
- L-Alanine [extracellular space] <=> L-Alanine [periplasm]. L-alanine transport via diffusion (extracellular to periplasm), no gene assigned.
- N-Acetyl-D-glucosamine(anhydrous)N-Acetylmuramic acid [extracellular space] <=> N-Acetyl-D-glucosamine(anhydrous)N-Acetylmuramic acid [periplasm]. GlcNAc-anhMurNAc transport via diffusion (extracellular to periplasm), no gene assigned.
- Beta-Alanine [extracellular space] <=> Beta-Alanine [periplasm]. Beta-alanine transport via diffusion (extracellular to periplasm), no gene assigned.
- Choline [extracellular space] <=> Choline [periplasm]. Choline transport via diffusion (extracellular to periplasm), no gene assigned.
- Cytosine [extracellular space] <=> Cytosine [periplasm]. Cytosine transport via diffusion (extracellular to periplasm), no gene assigned.
- D-Lactate [extracellular space] <=> D-Lactate [periplasm]. D-lactate transport via diffusion (extracellular to periplasm), no gene assigned.
- D-Serine [extracellular space] <=> D-Serine [periplasm]. D-serine transport via diffusion (extracellular to periplasm), no gene assigned.
- Formaldehyde [extracellular space] <=> Formaldehyde [periplasm]. Formaldehyde transport via diffusion (extracellular to periplasm), no gene assigned.
- D-Fructose [extracellular space] <=> D-Fructose [periplasm]. D-fructose transport via diffusion (extracellular to periplasm), no gene assigned.
- D-Fructuronate [extracellular space] <=> D-Fructuronate [periplasm]. D-fructuronate transport via diffusion (extracellular), no gene assigned.
- Sn-Glycero-3-phosphoethanolamine [extracellular space] <=> Sn-Glycero-3-phosphoethanolamine [periplasm]. Glycero-3-phosphoethanolamine transport via diffusion (extracellular to periplasm), no gene assigned.
- D-Galactonate [extracellular space] <=> D-Galactonate [periplasm]. D-galactonate transport via diffusion (extracellular to periplasm), no gene assigned.
- D-Galactarate [extracellular space] <=> D-Galactarate [periplasm]. D-galactarte transport via diffusion (extracellular to periplasm), no gene assigned.
- D-Glucose [extracellular space] <=> D-Glucose [periplasm]. Glucose transport via diffusion (extracellular to periplasm), no gene assigned.
- Glycine betaine [extracellular space] <=> Glycine betaine [periplasm]. Glycine betaine transport via diffusion (extracellular to periplasm), no gene assigned.
- Glycine [extracellular space] <=> Glycine [periplasm]. Glycine transport via diffusion (extracellular to periplasm), no gene assigned.
- H2O [extracellular space] <=> H2O [periplasm]. H2O transport via diffusion (extracellular to periplasm), spontaneous (no gene).
- Myo-Inositol [extracellular space] <=> Myo-Inositol [periplasm]. Inositol transport via diffusion (extracellular to periplasm), no gene assigned.
- Potassium [extracellular space] <=> Potassium [periplasm]. Potassium transport via diffusion (extracellular to periplasm), no gene assigned.
- L-Lactate [extracellular space] <=> L-Lactate [periplasm]. L-lactate transport via diffusion (extracellular to periplasm), no gene assigned.
- L-Lysine [extracellular space] <=> L-Lysine [periplasm]. L-lysine transport via diffusion (extracellular to periplasm), no gene assigned.
- Melibiose [extracellular space] <=> Melibiose [periplasm]. Melibiose transport via diffusion (extracellular to periplasm), no gene assigned.
- Magnesium [extracellular space] <=> Magnesium [periplasm]. Magnesium (Mg+2) transport via diffusion (extracellular to periplasm), no gene assigned.
- Ammonium [extracellular space] <=> Ammonium [periplasm]. Ammonia transport via diffusion (extracellular to periplasm), spontaneous (no gene).
- L-Phenylalanine [extracellular space] <=> L-Phenylalanine [periplasm]. L-phenylalanine transport via diffusion (extracellular to periplasm), no gene assigned.
- Phosphonate [extracellular space] <=> Phosphonate [periplasm]. Phosphonate transport via diffusion (extracellular to periplasm), no gene assigned.
- L-Tryptophan [extracellular space] <=> L-Tryptophan [periplasm]. L-tryptophan transport via diffusion (extracellular to periplasm), no gene assigned.
- Uracil [extracellular space] <=> Uracil [periplasm]. Uracil transport via diffusion (extracellular to periplasm), no gene assigned.
- D-Xylose [extracellular space] <=> D-Xylose [periplasm]. D-xylose transport via diffusion (extracellular to periplasm), no gene assigned.

Subsystem: Transport, Outer Membrane Porin